Pathway: Dioxin degradation - Mycobacterium lentiflavum
KEGG pathway mlw00621
Organism: Mycobacterium lentiflavum (Prokaryotes > Bacteria > Actinomycetota > Mycobacterium)
Derived from the reference map by orthology, which does not show that the pathway is active here.
Class: Metabolism > Xenobiotics biodegradation and metabolism

Dioxins and dioxin-like compounds, including PCDDs, PCDFs and PCBs, are persistent organic pollutants (POPs) that are resistant to environmental degradation. However, POPs can be degraded by certain microorganisms with acquisition of a novel set of enzymes, such as biphenyl degradation by Paraburkholderia xenovorans LB400 involving four novel enzymes encoded in operon-like structures. DDT, another POP, and carbazol are also known to be degraded in similar pathways.

Reactions:
  cis-2,3-Dihydro-2,3-dihydroxybiphenyl => Biphenyl-2,3-diol. cis-2,3-Dihydro-2,3-dihydroxybiphenyl + NAD+ <=> Biphenyl-2,3-diol + NADH + H+ (R05239, EC 1.3.1.56). Catalysed by cis-2,3-dihydrobiphenyl-2,3-diol dehydrogenase: MJO58_22505.
  cis-2,3-Dihydro-2,3-dihydroxy-4'-chlorobiphenyl => 2,3-Dihydroxy-4'-chlorobiphenyl. cis-2,3-Dihydro-2,3-dihydroxy-4'-chlorobiphenyl + NAD+ <=> 2,3-Dihydroxy-4'-chlorobiphenyl + NADH + H+ (R05241, EC 1.3.1.56). Catalysed by cis-2,3-dihydrobiphenyl-2,3-diol dehydrogenase: MJO58_22505.
  2-Hydroxy-2,4-pentadienoate => 4-Hydroxy-2-oxopentanoate. 2-Hydroxy-2,4-pentadienoate + H2O <=> 4-Hydroxy-2-oxopentanoate (R02601, EC 4.2.1.80). Catalysed by 2-keto-4-pentenoate hydratase: MJO58_19425, MJO58_24905.
  4-Hydroxy-2-oxopentanoate => Pyruvate + Acetaldehyde. Acetaldehyde + Pyruvate <=> 4-Hydroxy-2-oxopentanoate (R00750, EC 4.1.3.39). Catalysed by 4-hydroxy 2-oxovalerate aldolase: dmpG (MJO58_19415), dmpG (MJO58_24895).
  Acetaldehyde => Acetyl-CoA. Acetaldehyde + CoA + NAD+ <=> Acetyl-CoA + NADH + H+ (R00228, EC 1.2.1.10). Catalysed by acetaldehyde dehydrogenase: MJO58_19420, MJO58_24900.
